# Redox homeostasis > ascorbate-based redox regulation > ascorbate metabolism > L-galactose biosynthesis pathway > GDP-D-mannose pyrophosphorylase (VTC1)

Organism: Ananas comosus
Source: MapMan bin assignment (PLAZA 5.0)

Genes assigned to this bin (3):
- Aco013205
- LOC109724245 (probable mannose-1-phosphate guanylyltransferase 1)
- LOC109727987 (probable mannose-1-phosphate guanylyltransferase 1)

Identifier: 10.5.6.1.3
Parent bin: Redox homeostasis > ascorbate-based redox regulation > ascorbate metabolism > L-galactose biosynthesis pathway
